Selenocysteinyl-tRNA(Sec) biosynthesis in Dendronalium phyllosphericum CENA369

Class: Aminoacyl-tRNA biosynthesis. Proteins placed by automatic annotation (unreviewed entries).

Sub-pathway: L-seryl-tRNA(Sec) from L-serine and tRNA(Sec)
Step 1 of 1: serine--tRNA ligase (EC 6.1.1.11). Genes: serS (I8752_25990, A0A8J7I5P0)
  tRNA(Ser) + L-serine + ATP = L-seryl-tRNA(Ser) + AMP + diphosphate + H(+) [RHEA:12292]
  tRNA(Sec) + L-serine + ATP = L-seryl-tRNA(Sec) + AMP + diphosphate + H(+) [RHEA:42580]
